# RNA processing > organelle machinery > pre-RNA splicing > plastidial RNA splicing > splicing factor (WSL4)

Organism: Lotus japonicus
Source: MapMan bin assignment (MapMan store resource 543)

Genes assigned to this bin (1):
- lotjagi1g1v0415300

Identifier: 16.6.1.1.15
Parent bin: RNA processing > organelle machinery > pre-RNA splicing > plastidial RNA splicing
